Organism: Mariniplasma anaerobium Mahy22, genome GCF_016865445.1 (Mycoplasmota); 8 of 11 orthologous groups of one pathway present.

- Cdd, Cytidine deaminase (COG0295; EC 3.5.4.5): MPAN_RS02235 (WP_176239981.1, 133 aa)
  (1) cytidine + H2O + H(+) = uridine + NH4(+). (2) 2'-deoxycytidine + H2O + H(+) = 2'-deoxyuridine + NH4(+)
- SsnA, Cytosine deaminase (COG0402; EC 3.5.4.1): MPAN_RS08250 (WP_176239373.1, 435 aa)
  cytosine + H2O + H(+) = uracil + NH4(+)
- Upp, Uracil phosphoribosyltransferase (COG0035; EC 2.4.2.9): MPAN_RS01740 (WP_176239647.1, 208 aa)
  UMP + diphosphate = 5-phospho-alpha-D-ribose 1-diphosphate + uracil
- PyrR, Uracil phosphoribosyltransferase (COG2065; EC 2.4.2.9): MPAN_RS01475 (WP_176239698.1, 165 aa)
  UMP + diphosphate = 5-phospho-alpha-D-ribose 1-diphosphate + uracil
- Udk, Uridine kinase (COG0572; EC 2.7.1.48): MPAN_RS07150 (WP_176239872.1, 208 aa), MPAN_RS08995 (WP_176240151.1, 546 aa)
  (1) uridine + ATP = UMP + ADP + H(+). (2) cytidine + ATP = CMP + ADP + H(+)
- DeoA, Thymidine phosphorylase (COG0213; EC 2.4.2.4): MPAN_RS04280 (WP_176239797.1, 431 aa)
  thymidine + phosphate = 2-deoxy-alpha-D-ribose 1-phosphate + thymine
- NrdA, Ribonucleotide reductase alpha subunit (COG0209; EC 1.17.4.1): MPAN_RS08510 (WP_176239431.1, 728 aa)
  a 2'-deoxyribonucleoside 5'-diphosphate + [thioredoxin]-disulfide + H2O = a ribonucleoside 5'-diphosphate + [thioredoxin]-dithiol
- Tdk, Thymidine kinase (COG1435; EC 2.7.1.21): MPAN_RS01005 (WP_176239175.1, 196 aa)
  thymidine + ATP = dTMP + ADP + H(+)
Not found in this genome: NrdB (COG0208), Udp (COG2820), URH1 (COG1957)

Pathway or system: Pyrimidine salvage.
